L-asparagine biosynthesis in Vagococcus teuberi

Class: Amino-acid biosynthesis. Proteins placed by automatic annotation (unreviewed entries).

Sub-pathway: L-asparagine from L-aspartate (ammonia route)
Step 1 of 1: aspartate--ammonia ligase (EC 6.3.1.1). Genes: asnA (BHY08_02195, A0A1J0A479)
  L-aspartate + NH4(+) + ATP = L-asparagine + AMP + diphosphate + H(+) [RHEA:11372]
